Organism: Thiothrix caldifontis. Proteins placed by automatic annotation (unreviewed entries).

Member: dTDP-4-dehydrorhamnose reductase (EC 1.1.1.133). Genes: SAMN05660964_01895 (A0A1H4C7J0)
  dTDP-beta-L-rhamnose + NADP(+) = dTDP-4-dehydro-beta-L-rhamnose + NADPH + H(+) [RHEA:21796]
Member: UDP-N-acetylglucosamine--undecaprenyl-phosphate N-acetylglucosaminephosphotransferase (EC 2.7.8.33). Genes: wecA (SAMN05660964_00256, A0A1H3VU79), wecA (SAMN05660964_01067, A0A1H3Z5I3)
  di-trans,octa-cis-undecaprenyl phosphate + UDP-N-acetyl-alpha-D-glucosamine = N-acetyl-alpha-D-glucosaminyl-di-trans,octa-cis-undecaprenyl diphosphate + UMP [RHEA:28090]

Pathway: LPS O-antigen biosynthesis (bacterial outer membrane biogenesis) in Thiothrix caldifontis.
